Thyroid hormone biosynthesis in Calypte anna

Class: Hormone biosynthesis. Proteins placed by automatic annotation (unreviewed entries).

Member: NAD(P)H oxidase (H2O2-forming) (EC 1.6.3.1). Genes: N300_14383 (A0A091I0A6)
  NADH + O2 + H(+) = H2O2 + NAD(+) [RHEA:11264]
  NADPH + O2 + H(+) = H2O2 + NADP(+) [RHEA:11260]
Member: iodide peroxidase (EC 1.11.1.8). Genes: N300_08586 (A0A091IDR2)
  [thyroglobulin]-L-tyrosine + iodide + H2O2 + H(+) = [thyroglobulin]-3-iodo-L-tyrosine + 2 H2O [RHEA:48956]
  2 [thyroglobulin]-3,5-diiodo-L-tyrosine + H2O2 = [thyroglobulin]-L-thyroxine + [thyroglobulin]-dehydroalanine + 2 H2O [RHEA:48964]
  2 iodide + H2O2 + 2 H(+) = diiodine + 2 H2O [RHEA:23336]
  [thyroglobulin]-3-iodo-L-tyrosine + [thyroglobulin]-3,5-diiodo-L-tyrosine + H2O2 = [thyroglobulin]-3,3',5-triiodo-L-thyronine + [thyroglobulin]-dehydroalanine + 2 H2O [RHEA:48968]
  [thyroglobulin]-3-iodo-L-tyrosine + iodide + H2O2 + H(+) = [thyroglobulin]-3,5-diiodo-L-tyrosine + 2 H2O [RHEA:48960]
